Organism: Pseudodesulfovibrio piezophilus C1TLV30. Proteins placed by automatic annotation (unreviewed entries).

Member: 3-deoxy-8-phosphooctulonate synthase (EC 2.5.1.55). Genes: kdsA (BN4_10554, M1WQN5)
  D-arabinose 5-phosphate + phosphoenolpyruvate + H2O = 3-deoxy-alpha-D-manno-2-octulosonate-8-phosphate + phosphate [RHEA:14053]
Member: 3-deoxy-manno-octulosonate cytidylyltransferase (EC 2.7.7.38). Genes: kdsB (BN4_20440, M1WUB6)
  3-deoxy-alpha-D-manno-oct-2-ulosonate + CTP = CMP-3-deoxy-beta-D-manno-octulosonate + diphosphate [RHEA:23448]

Pathway: lipopolysaccharide biosynthesis (bacterial outer membrane biogenesis) in Pseudodesulfovibrio piezophilus C1TLV30.
